Target: Pla2g15
Organism: Mus musculus (translated from human by orthology)
Evidence: text mining, prediction, high-throughput screens or automatic expansion of pathway diagrams; not curated as such by hand
Identifier: Q8VEB4
Protein name: Lysosomal phospholipase A and acyltransferase

Text-mined or predicted regulation:
1. E2f4 (Transcription factor E2F4) regulates transcription of Pla2g15 [HTRIdb, PAZAR, DoRothEA confidence D; PMID 17531812]
2. Transcription factors without a cited paper, each regulates transcription of Pla2g15: Cebpa [ARACNe-GTEx, PAZAR, DoRothEA confidence D]; Ctcf, Epas1, Esr1, Ets1, Fos, Hnf4a, Stat1, Tfap2c [PAZAR, DoRothEA confidence D]; Egr1 [ENCODE-proximal, PAZAR, DoRothEA confidence D]; Srf [ENCODE-proximal]